Target: Tlcd2
Organism: Rattus norvegicus (translated from human by orthology)
Identifier: D3ZPC3

Regulation collected from pathway and interaction resources:
- Foxp3 regulates transcription of Tlcd2 [HTRIdb; PMID 20554955]